# Cell cycle organisation > cytokinesis > preprophase microtubule organization > mitosis division plane protein (TAN1)

Organism: Chenopodium quinoa
Source: MapMan bin assignment (PLAZA 5.0)

Genes assigned to this bin (2):
- LOC110736924 (probable microtubule-binding protein TANGLED)
- AUR62005144

Identifier: 13.4.1.3
Parent bin: Cell cycle organisation > cytokinesis > preprophase microtubule organization
